Transport, Outer Membrane in Kaistia adipata DSM 17808
Subsystem of EMBL GEMs Kaistia adipata DSM 17808, a genome-scale metabolic model of Kaistia adipata DSM 17808. It holds 16 reactions and 6 genes.
The model file names no subsystems; reactions are grouped by the subsystem or pathway that their identifiers have in BiGG, VMH, KEGG or MetaCyc, so a group may be only a fragment of its pathway.

- 3-Methylbutanoic acid [extracellular space] ⇌ 3-Methylbutanoic acid [periplasm]. 3-methylbutanoic acid transport via diffusion (extracellular to periplasm), encoded by WP_029073988.1.
- 4-Hydroxybenzaldehyde [extracellular space] ⇌ 4-Hydroxybenzaldehyde [periplasm]. 4-hydroxybenzaldehyde transport via diffusion (extracellular to periplasm), encoded by WP_029073988.1.
- 4-Hydroxybenzoate [extracellular space] ⇌ 4-Hydroxybenzoate [periplasm]. 4-Hydroxybenzoate transport (extracellular), encoded by WP_029073988.1.
- Arsenate [extracellular space] ⇌ Arsenate [periplasm]. Arsenate transporter (extracellular to periplasm), encoded by WP_029073988.1.
- Benzaldehyde [periplasm] ⇌ Benzaldehyde [extracellular space]. Benzaldehyde transport via diffusion (Extra-organism to periplasm), encoded by WP_029073988.1.
- Chromate [extracellular space] ⇌ Chromate [periplasm]. Cromate transport via diffusion (extracellular to periplasm), encoded by WP_029073988.1.
- Fe-enterobactin [extracellular space] + H+ [periplasm] → H+ [cytosol] + Fe-enterobactin [periplasm]. Fe-enterobactin transport via ton system (extracellular), no gene assigned.
- Guanine [extracellular space] ⇌ Guanine [periplasm]. Guanine transport via diffusion (extracellular to periplasm), encoded by WP_029073988.1.
- 4-Hydroxyphenylacetate [extracellular space] ⇌ 4-Hydroxyphenylacetate [periplasm]. 4-hydroxyphenylacetate transport via diffusion (extracellular to periplasm), encoded by WP_029076264.1.
- Isobutyrate [extracellular space] ⇌ Isobutyrate [periplasm]. Isobutyrate transport via diffusion (extracellular to periplasm), encoded by WP_029073988.1.
- KDO(2)-lipid IV(A) [periplasm] → KDO(2)-lipid IV(A) [extracellular space]. KDO(2)-lipid IV A transport via vector (periplasm to extracellular), no gene assigned.
- Toluene [extracellular space] ⇌ Toluene [periplasm]. Toluene  outer membrane porin transport, encoded by WP_029073988.1.
- Novobiocin [extracellular space] ⇌ Novobiocin [periplasm]. Novobiocin transport via diffusion (extracellular to periplasm), spontaneous (no gene).
- H+ [periplasm] + Novobiocin [periplasm] → H+ [cytosol] + Novobiocin [extracellular space]. Novobiocin transport via TolC system, encoded by (WP_029076551.1 and WP_051231852.1 and WP_084639828.1) or (WP_029076879.1 and WP_051231852.1 and WP_084639828.1).
- Rifampin [extracellular space] ⇌ Rifampin [periplasm]. Rifampin transport via diffusion (extracellular to periplasm), spontaneous (no gene).
- H+ [periplasm] + Rifampin [periplasm] → H+ [cytosol] + Rifampin [extracellular space]. Rifampin transport via TolC system, encoded by (WP_029076551.1 and WP_051231852.1 and WP_084639828.1) or (WP_029076879.1 and WP_051231852.1 and WP_084639828.1).

Genes: WP_029073988.1, WP_029076264.1, WP_029076551.1, WP_051231852.1, WP_084639828.1, WP_029076879.1